D-gluconate degradation in Aptenodytes patagonicus

Class: Carbohydrate acid metabolism. Proteins placed by automatic annotation (unreviewed entries).

Member: gluconokinase (EC 2.7.1.12). Genes: IDNK (FQA23_0004264, A0A8J4KLU4)
  D-gluconate + ATP = 6-phospho-D-gluconate + ADP + H(+) [RHEA:19433]
